# External stimuli response > virus > tobamovirus multiplication > replication host factor (TOM2B)

Organism: Erigeron canadensis
Source: MapMan bin assignment (PLAZA 5.0)

Genes assigned to this bin (1):
- ECA233G4479

Identifier: 26.11.2.3
Parent bin: External stimuli response > virus > tobamovirus multiplication
